Organism: Chara braunii
Source: MapMan bin assignment (PLAZA 5.0)

Genes assigned to this bin (2):
- CBR_g22254
- CBR_g3524

MapMan bin: Carbohydrate metabolism > mannose metabolism > phosphomannose isomerase (PMI)
Identifier: 3.6.1
Parent bin: Carbohydrate metabolism > mannose metabolism
